Organism: Brassica rapa
Source: MapMan bin assignment (PLAZA 5.0)

Genes assigned to this bin (7):
BraA09t41313Z, BraA05t22370Z, BraA01t01693Z, BraA07t27921Z, BraA09t36882Z, BraA10t43518Z, BraA08t34040Z

MapMan bin: Chromatin organisation > histone chaperone activities > histone chaperone (NAP)
Identifier: 12.2.6
Parent bin: Chromatin organisation > histone chaperone activities
